Organism: Spirodela polyrhiza
Source: MapMan bin assignment (MapMan store resource 545)

Genes assigned to this bin (1):
- spipo6g0053100

MapMan bin: Cellular respiration > oxidative phosphorylation > NADH dehydrogenase complex > non-core modules > alpha subcomplex > component NDUFA6/B14
Identifier: 2.4.1.4.1.5
Parent bin: Cellular respiration > oxidative phosphorylation > NADH dehydrogenase complex > non-core modules > alpha subcomplex
